Organism: Musa acuminata
Source: BananaCyc enzyme list, placed on PMN pathways by enzyme name (computationally predicted pathway/genome database)

Reactions in order:
1. UDP-α-D-glucose + pelargonidin-3-O-β-D-glucoside => pelargonidin 3-O-sophoroside + UDP + H+ (EC 2.4.1.-)
   no enzyme is linked to this step in the database
2. UDP-β-L-rhamnose + pelargonidin-3-O-β-D-glucoside => pelargonidin-3-O-rutinoside + UDP + H+ (EC 2.4.1.-)
   no enzyme is linked to this step in the database
3. UDP-α-D-glucose + pelargonidin-3-O-rutinoside => pelargonidin-3-O-rutinoside-5-O-β-D-glucoside + UDP + H+ (EC 2.4.1.116)
   no enzyme is linked to this step in the database
4. pelargonidin-3-O-β-D-glucoside + UDP-α-D-glucose => pelargonidin-3,5-di-O-β-D-glucoside + UDP (EC 2.4.1)
   no enzyme is linked to this step in the database
5. pelargonidin-3-O-β-D-glucoside + malonyl-CoA => pelargonidin-3-O-(6-O-malonyl-β-D-glucoside) + coenzyme A (EC 2.3.1.171)
   enzyme: pelargonidin 3-O-glucoside 6\"-O-malonyltransferase, encoded by MA05_G13170, MA05_G13180, MA05_G13190, MA04_G23010, MA04_G23020, MA04_G33310, MA04_G33320
6. pelargonidin-3-O-β-D-glucoside + (E)-caffeoyl-CoA => pelargonidin 3-O-β-D-caffeoylglucoside + pelargonidin 3-O-β-D-caffeoylglucoside + coenzyme A (EC 2.3.1)
   no enzyme is linked to this step in the database
7. (E)-4-coumaroyl-CoA + pelargonidin-3-O-β-D-glucoside => pelargonidin 3-O-β-D-p-coumaroylglucoside + coenzyme A (EC 2.3.1.-)
   no enzyme is linked to this step in the database
8. UDP-α-D-glucose + pelargonidin 3-O-β-D-caffeoylglucoside => bisdemalonylsalvianin + UDP (EC 2.4.1)
   no enzyme is linked to this step in the database
   follows step 6
9. pelargonidin-3,5-di-O-β-D-glucoside + (E)-caffeoyl-CoA => bisdemalonylsalvianin + coenzyme A (EC 2.3.1)
   no enzyme is linked to this step in the database
   follows step 4
10. bisdemalonylsalvianin + malonyl-CoA => coenzyme A + monodemalonylsalvianin (EC 2.3.1.172)
   enzyme: malonyl-CoA:pelargonidin-3-O-(6-caffeoyl-beta-D-glucoside)-5-O-beta-D-glucoside 6-O-malonyltransferase, encoded by MA06_G37170
   follows step 8
11. monodemalonylsalvianin + malonyl-CoA => salvianin + coenzyme A (EC 2.3.1.214)
   no enzyme is linked to this step in the database

Genes (8): MA05_G13170, MA05_G13180, MA05_G13190, MA04_G23010, MA04_G23020, MA04_G33310, MA04_G33320, MA06_G37170

The pathway described above is: superpathway of anthocyanin biosynthesis (from pelargonidin 3-O-glucoside)

Identifier: PWY-5312
Pathway class: Anthocyanin Biosynthesis
Sub-pathways: pelargonidin conjugates biosynthesis; salvianin biosynthesis
Expected taxonomic range: Spermatophyta
Expected taxonomic range: Magnoliopsida
References: PMID 11809447, 10066805, 10845463, 12481098, 15842621, 15165190, 11905966, 751641, 11598135

Summary (from the reference record of this pathway):
General background: The superpathway of anthocyanin biosynthesis that originates from pelargonidin 3-O-glucoside comprises the formation of compounds such as salvianin, anthocyanidin sophoroside and pelargondin conjugates. Those anthocyanins contribute to the wide variation of flower colors in various species being likewise attractive for pollinating insects and floriculturists. Salvianin, the predominant anthocyanin causing the scarlet flower coloration of Salvia splendens has two malonyl groups linked to the 4" and 6"-hydroxyl groups of the 5-glucosyl moiety [PMID 11809447]. Its biosynthesis represents a species-specific variety of the decoration of pelargonin that involves glucosylation and aromatic and aliphatic acylation to increase stability, solubility and color variation of the chromophoric anthocyanins [PMID 10066805] [PMID 10845463]. Anthocyanins are produced in two distinguished sets of reactions, the first one (early-stage) leading to the first stable anthocyanidin, i.e. anthocyanidin-3-O-glucosides and the second one (late-stage) comprising further modification of those compounds such as glycosylation, acylation and methylation. These late-stage reactions are concerned with fine adjustment for a variety of floral color which is diverse and less understood than the steps involved in the early-stage reactions [PMID 10066805] [PMID 10845463]. The decoration of pelargonidin is typical for a variety of plants such as Perilla frutescens, Verbena hybrida, Silene dioica [PMID 10066805] and Dahlia variabilis [PMID 12481098]. Many of the above mentioned plants are characterized by anthocyanins that are intermediately 5-O-glucosylated. Antocyanidins often occur as sophoroside, i.e. a diglucoside that consists of glucose attached to the 2''-O-position of the 3-O-glucose moiety of anthocyanidins. The anthocyanidin that confers the bright blue color to Ipomoea nil (a member of the Convolvulacea) is a sophoroside that forms a complex with several caffeoyl residues, known as Wedding Bells Anthocyanin (HBA). Reddish-brown flowers of dusky mutants of Ipomoea nil contain Heavenly Blue Antocyanin (WBA) representing the most favorite flower hue for Japanese floriculturists [PMID 15842621]. About the pathways: Salvianin Pelargonidin 3-O-β-D-glucoside represents the starting compound that is stepwise converted into bisdemalonylsalvianin, the precursor for the aliphatic acylation with malonyl-CoA. Those reactions involve 5-O-glucosylation [PMID 10066805] and 3-aromatic acylation with caffeic acid [PMID 10845463] which may proceed via two parallel pathway branches. Bisdemalonylsalvianin is further malonylated twice on its 5-O-glucosidic moiety which is carried out by two different regio-specific malonyltransferases [PMID 11598135] [PMID 15165190]. Pelargonidin conjugates The 5-O-glucosylation of anthocyanidin-3-O-glucosides, catalyzed by the anthocyanin 5-O-glucosyltransferase (5-GT) does not significantly change the color of anthocyanins but is important for further modification of anthocyanin molecules [PMID 11905966] [PMID 10066805]. A significant contribution to intensification of color and color shift towards blue is accomplished by aromatic acylation with hydroxycinnamic acids of the anthocyanin molecules due to a bathochromic shift. The enzyme catalyzing this step, anthocyanin 3-O-glucoside-6"-O-acyltransferase has been characterized in Perilla frutescens [PMID 10845463]. The exact metabolic succession of aromatic acylation (C-ring 3-position, A-ring 5-position) of the anthocyanin glucosides (mono-, diglucoside) is not known and may depend on the species involved. The malonylation of anthocyanins, for instance catalyzed by the anthocyanidin 3-O-glucoside-6"-O-malonyltransferase [PMID 12481098] generally occurs under strict regiocontrol during the late stage of their biosynthesis. Other modifications of the anthocyanins involve further glycosylations catalyzed by anthocyanidin 3-O-glucoside-6"-O-rhamnosyltransferase and anthocyanidin 3-O-rutinoside-5-O-glucosyltransferase [PMID 751641]. Anthocyanin sophoroside The crucial step in the formation of anthocyanidin sophoroside as precursors for HBA and WBA in Ipomoea is catalyzed by the anthocyanidin 3-O-glucoside 2-O''-glucosyltransferase (3GGT). The enzyme adds glucose to anthocyanidin 3-glucosides at the 2''-O-position of the glucose moiety forming the corresponding sophorosides. Although the enzyme accepts all three major anthocyanidin 3-O-glucoside, anthocyanidin 3,5-diglucoside are not suitable substrates for the 3GGT [PMID 15842621].
